# Terpenoid backbone biosynthesis - Enterococcus durans
KEGG pathway edu00900
Organism: Enterococcus durans (Prokaryotes > Bacteria > Bacilli > Enterococcus)
Derived from the reference map by orthology, which does not show that the pathway is active here.
Only part of this genome's gene assignments is listed here.
Class: Metabolism > Metabolism of terpenoids and polyketides

[C10-C20 isoprenoid biosynthesis, bacteria (module M00364, complete in this genome)]
(1) Dimethylallyl diphosphate + Isopentenyl diphosphate => Geranyl diphosphate. Dimethylallyl diphosphate + Isopentenyl diphosphate <=> Diphosphate + Geranyl diphosphate (R01658, EC 2.5.1.1). Catalysed by geranylgeranyl diphosphate synthase, type II: LIU_05165.
(2) Geranyl diphosphate + Isopentenyl diphosphate => trans,trans-Farnesyl diphosphate. Geranyl diphosphate + Isopentenyl diphosphate <=> Diphosphate + trans,trans-Farnesyl diphosphate (R02003, EC 2.5.1.10). Catalysed by geranylgeranyl diphosphate synthase, type II: LIU_05165.
(3) trans,trans-Farnesyl diphosphate + Isopentenyl diphosphate => Geranylgeranyl diphosphate. trans,trans-Farnesyl diphosphate + Isopentenyl diphosphate <=> Diphosphate + Geranylgeranyl diphosphate (R02061, EC 2.5.1.29). Catalysed by geranylgeranyl diphosphate synthase, type II: LIU_05165.

[C5 isoprenoid biosynthesis, mevalonate pathway (module M00095, partly present)]
(1) Acetyl-CoA <=> Acetoacetyl-CoA. Reaction R00238.
(2) Acetoacetyl-CoA + Acetyl-CoA => (S)-3-Hydroxy-3-methylglutaryl-CoA. (S)-3-Hydroxy-3-methylglutaryl-CoA + CoA <=> Acetyl-CoA + H2O + Acetoacetyl-CoA (R01978, EC 2.3.3.10). Catalysed by hydroxymethylglutaryl-CoA synthase: LIU_06200.
(3) (S)-3-Hydroxy-3-methylglutaryl-CoA => (R)-Mevalonate. Reaction R02082.
(4) (R)-Mevalonate => (R)-5-Phosphomevalonate. ATP + (R)-Mevalonate <=> ADP + (R)-5-Phosphomevalonate (R02245, EC 2.7.1.36). Catalysed by mevalonate kinase: LIU_00180.
(5) (R)-5-Phosphomevalonate => (R)-5-Diphosphomevalonate. ATP + (R)-5-Phosphomevalonate <=> ADP + (R)-5-Diphosphomevalonate (R03245, EC 2.7.4.2). Catalysed by phosphomevalonate kinase: LIU_00190.
(6) (R)-5-Diphosphomevalonate => Isopentenyl diphosphate. Reaction R01121.
(7) Isopentenyl diphosphate <=> Dimethylallyl diphosphate (R01123, EC 5.3.3.2). Catalysed by isopentenyl-diphosphate Delta-isomerase: LIU_00195.

[C5 isoprenoid biosynthesis, non-mevalonate pathway (module M00096, partly present)]
(1) D-Glyceraldehyde 3-phosphate + Pyruvate <=> 1-Deoxy-D-xylulose 5-phosphate. Pyruvate + D-Glyceraldehyde 3-phosphate <=> 1-Deoxy-D-xylulose 5-phosphate + CO2 (R05636, EC 2.2.1.7). Catalysed by 1-deoxy-D-xylulose-5-phosphate synthase: LIU_08510.
(2) 1-Deoxy-D-xylulose 5-phosphate => 2-C-Methyl-D-erythritol 4-phosphate. Reaction R05688.
(3) 2-C-Methyl-D-erythritol 4-phosphate => 4-(Cytidine 5'-diphospho)-2-C-methyl-D-erythritol. 2-C-Methyl-D-erythritol 4-phosphate + CTP <=> 4-(Cytidine 5'-diphospho)-2-C-methyl-D-erythritol + Diphosphate (R05633, EC 2.7.7.60). Catalysed by 2-C-methyl-D-erythritol 4-phosphate cytidylyltransferase: LIU_05485.
(4) 4-(Cytidine 5'-diphospho)-2-C-methyl-D-erythritol => 2-Phospho-4-(cytidine 5'-diphospho)-2-C-methyl-D-erythritol. 4-(Cytidine 5'-diphospho)-2-C-methyl-D-erythritol + ATP <=> 2-Phospho-4-(cytidine 5'-diphospho)-2-C-methyl-D-erythritol + ADP (R05634, EC 2.7.1.148). Catalysed by 4-diphosphocytidyl-2-C-methyl-D-erythritol kinase: ipk (LIU_02120).
(5) 2-Phospho-4-(cytidine 5'-diphospho)-2-C-methyl-D-erythritol => 2-C-Methyl-D-erythritol 2,4-cyclodiphosphate. Reaction R05637.
(6) 2-C-Methyl-D-erythritol 2,4-cyclodiphosphate => 1-Hydroxy-2-methyl-2-butenyl 4-diphosphate. Reaction R08689 or R10859.
(7) 1-Hydroxy-2-methyl-2-butenyl 4-diphosphate => Isopentenyl diphosphate. Reaction R05884.
(8) Isopentenyl diphosphate <=> Dimethylallyl diphosphate. Reaction R01123 (LIU_00195), as in step 7 of module M00095.

[Further reactions]
* (S)-3-Hydroxy-3-methylglutaryl-CoA <=> (R)-Mevalonate. (R)-Mevalonate + CoA + 2 NAD+ <=> (S)-3-Hydroxy-3-methylglutaryl-CoA + 2 NADH + 2 H+ (R02081, EC 1.1.1.88). Catalysed by hydroxymethylglutaryl-CoA reductase: LIU_06210.
* trans,trans-Farnesyl diphosphate => di-trans,poly-cis-Undecaprenyl diphosphate. trans,trans-Farnesyl diphosphate + 8 Isopentenyl diphosphate <=> di-trans,poly-cis-Undecaprenyl diphosphate + 8 Diphosphate (R06447, EC 2.5.1.31). Catalysed by undecaprenyl diphosphate synthase: LIU_09790.

[Modules complete in this genome]
* C10-C20 isoprenoid biosynthesis, bacteria (M00364)
